2508289.5 (emmamglass/ProbioticsAndWomensHealth): Chloroalkane and chloroalkene degradation
Organism: Pandoraea commovens
8 reactions and 24 genes.
The model file names no subsystems; reactions are grouped by the subsystem or pathway that their identifiers have in BiGG, VMH, KEGG or MetaCyc, so a group may be only a fragment of its pathway.
The model names genes by KEGG entries, such as dia:Dtpsy_1592. These are probably homologs, not this organism's own genes.

1. cis-1,3-Dichloropropene chlorohydrolase (rxn03669_c), EC 3.8.1.5
   cis-1,3-Dichloropropene + H2O ⇌ H+ + Cl- + cis-3-Chloro-2-propene-1-ol  (cytosol)
   Genes: dia:Dtpsy_1592

2. 1,2-Dichloroethane halidohydrolase (rxn03596_c), EC 3.8.1.5
   Dutch liquid + H2O ⇌ 2-Chloroethanol + H+ + Cl-  (cytosol)
   Genes: dia:Dtpsy_1592

3. trans-1,3-Dichloropropene chlorohydrolase (rxn03668_c), EC 3.8.1.5
   trans-1,3-Dichloropropene + H2O ⇌ trans-3-Chloro-2-propene-1-ol + H+ + Cl-  (cytosol)
   Genes: dia:Dtpsy_1592

4. 2-Chloroethanol:Cytochrome C Oxidoreductase (rxn03597_c), EC 1.1.2.8
   Pyrroloquinoline-quinone + 2-Chloroethanol → 2-Chloroethanal + PQQH2  (cytosol)
   Genes: mara:D0851_09845

5. Chloroacetaldehyde:NAD+ oxidoreductase (rxn03598_c), EC 1.2.1.-, 1.2.1.3
   2-Chloroethanal + H2O + NAD ⇌ Chloroacetic acid + NADH + 2 H+  (cytosol)
   Genes: pspu:NA29_17045 or ctt:CtCNB1_3907 or sld:T261_0279 or pspu:NA29_07465 or pox:MB84_11100 or bxe:Bxe_A0172 or pspu:NA29_10805 or pfib:PI93_004755 or cnc:CNE_BB1p05400

6. cis-3-Chloro-2-propene-1-ol:NAD+ oxidoreductase (rxn14089_c), EC 1.1.1.1
   cis-3-Chloro-2-propene-1-ol + NAD ⇌ cis-3-Chloroallyl aldehyde + NADH + H+  (cytosol)
   Genes: pspu:NA29_16180 or pspu:NA29_01940 or reh:H16_B1699 or trb:HB776_18375 or rpe:RPE_2019 or reh:H16_B0517 or bmyo:BG05_2495 or std:SPPN_10495 or rme:Rmet_4943 or cpra:CPter91_4523 or pspu:NA29_00220

7. rxn06890 (rxn06890_c), EC 1.2.1.3
   H2O + cis-3-Chloroallyl aldehyde → cis-3-Chloroacrylic acid + 3 H+  (cytosol)
   Genes: pspu:NA29_17045 or ctt:CtCNB1_3907 or sld:T261_0279 or pspu:NA29_07465 or pox:MB84_11100 or bxe:Bxe_A0172 or pspu:NA29_10805 or pfib:PI93_004755 or cnc:CNE_BB1p05400

8. Reduced Ferredoxin:Acetylene Oxidoreductase (Atp-Hydrolysing) (rxn06926_c), EC 1.18.6.1
   Ethyne + H2O + ATP + H+ + Reducedferredoxin ⇌ Ethylene + ADP + Phosphate + Oxidizedferredoxin  (cytosol)
   Genes: mae:Maeo_0506 or mpur:MARPU_03080